L-methionine degradation II in Minicystis rosea
Subsystem of Minicystis-rosea (paromita98/RECONSTRUCTION-OF-GENOME-SCALE-METABOLIC-MODEL), a genome-scale metabolic model of Minicystis rosea. It holds 4 reactions and 5 genes.

1. L-methionine methanethiol-lyase (deaminating;2-oxobutanoate-forming), EC 4.4.1.11
   H2O + L-Methionine -> NH3 + MTTL + 2-Oxobutyrate  (cytosol)
   Genes: NZ_CP016211_1_13110955_13112082 or NZ_CP016211_1_5854424_5853300 or NZ_CP016211_1_9804718_9805869

2. Selenomethionine methanethiol-lyase (deaminating), EC 4.4.1.1, 4.2.1.15
   H2O + Selenomethionine <-> NH3 + 2-Oxobutyrate + Methaneselenol  (cytosol)
   Genes: NZ_CP016211_1_13110955_13112073 or NZ_CP016211_1_5854424_5853300 or NZ_CP016211_1_9804865_9805869

3. L-methionine methanethiol-lyase, EC 4.4.1.11
   L-Methionine <-> MTTL + 2-Aminobut-2-enoate  (cytosol)
   Genes: NZ_CP016211_1_13110955_13112082 or NZ_CP016211_1_5854424_5853300 or NZ_CP016211_1_9804718_9805869

4. 2-Aminobut-2-enoate aminohydrolase (spontaneous), EC 4.4.1.1, 4.2.1.15
   H2O + 2-Aminobut-2-enoate -> NH3 + 2-Oxobutyrate  (cytosol)
   Genes: NZ_CP016211_1_13110955_13112073 or NZ_CP016211_1_5854424_5853300 or NZ_CP016211_1_9804865_9805869